Organism: Kineobactrum salinum M2, genome GCF_010669285.1 (Gammaproteobacteria); 7 of 37 orthologous groups of one pathway present.

- FlgN, Flagellar biosynthesis/type III secretory pathway chaperone FlgN (COG3418): G3T16_RS01910 (WP_163493594.1, 149 aa)
- MltE, Lytic murein transglycosylase or regulatory protein (may contain LysM/invasin domain), includes type III secretion system proteins IagB/IpgF/YsaH (COG0741): G3T16_RS02450 (WP_163493678.1, 556 aa), G3T16_RS06955 (WP_232059353.1, 184 aa), G3T16_RS19385 (WP_163496668.1, 639 aa)
- SctL, Flagellar biosynthesis/Type III secretion system stator protein FliH/YscL/OrgB/HrpE, SctL family (COG1317): G3T16_RS01785 (WP_163493572.1, 254 aa)
- SctN, Flagellar biosynthesis/Type III secretion system ATPase FliI/YscN/InvC/EscN, SctN family (COG1157): G3T16_RS01790 (WP_197911999.1, 445 aa)
- SctQ, Flagellar biosynthesis/Type III secretion system protein FliN/YscQ/SpaO/HrcQ, SctQ family (COG1886): G3T16_RS01820 (WP_163493578.1, 162 aa)
- YlqH, Type III secretion system substrate exporter, FlhB-like (COG2257): G3T16_RS01715 (WP_163493559.1, 100 aa)
- YopM, Type III secretion system effector YopM, contains leucine-rich repeats (COG4886): G3T16_RS16020 (WP_163496111.1, 161 aa)
Not found in this genome: LcrH (COG6021), LcrQ (COG6030), SctA (COG6009), SctB (COG6010), SctD (COG6011), SctE (COG5613), SctF (COG6012), SctG (COG3126), SctI (COG6013), SctJ (COG4669), SctK (COG6014), SctO (COG6015), SctP (COG6016), SctR (COG4790), SctS (COG4794), SctT (COG4791), SctU (COG4792), SctV (COG4789), SctW (COG6017), SycN (COG6023), TyeA (COG6024), YopE (COG6025), YopH (COG5599), YopP (COG6026), YopR (COG6028), YopT (COG6029), YscB (COG6020), YscE (COG6019), YscG (COG6018), YscX (COG6022)

Pathway or system: Type III secretion system.
